Organism: Camelimonas lactis. Proteins placed by automatic annotation (unreviewed entries).

Sub-pathway: FMN from riboflavin (ATP route)
Step 1 of 1: riboflavin kinase (EC 2.7.1.26); FAD synthase (EC 2.7.7.2). Genes: EV666_101348 (A0A4R2GYE9)
  riboflavin + ATP = FMN + ADP + H(+) [RHEA:14357]
  FMN + ATP + H(+) = FAD + diphosphate [RHEA:17237]

Pathway: FMN biosynthesis (cofactor biosynthesis) in Camelimonas lactis.
